Glycogen biosynthesis in Cryptosporidium parvum Iowa II

Class: Glycan biosynthesis. Proteins placed by automatic annotation (unreviewed entries).

Other members. Genes: cgd6_3280 (Q5CWY1)
